(R)-noradrenaline biosynthesis in Urocynchramus pylzowi

Class: Catecholamine biosynthesis. Proteins placed by automatic annotation (unreviewed entries).

Sub-pathway: (R)-noradrenaline from dopamine
Step 1 of 1: dopamine beta-monooxygenase (EC 1.14.17.1). Genes: Dbh (UROPYL_R09585, A0A7K5T3W0)
  dopamine + 2 L-ascorbate + O2 = (R)-noradrenaline + 2 monodehydro-L-ascorbate radical + H2O [RHEA:19117]
